Organism: Wallemia hederae. Proteins placed by automatic annotation (unreviewed entries).

Other members. Genes: E3P99_03921 (A0A4T0FES9)

Pathway: fatty acid beta-oxidation (lipid metabolism) in Wallemia hederae.
